IMP biosynthesis via de novo pathway in Brachyspira pilosicoli P43/6/78

Class: Purine metabolism. Proteins placed by automatic annotation (unreviewed entries).

Sub-pathway: IMP from 5-formamido-1-(5-phospho-D-ribosyl)imidazole-4-carboxamide
Step 1 of 1: IMP cyclohydrolase (EC 3.5.4.10); phosphoribosylaminoimidazolecarboxamide formyltransferase (EC 2.1.2.3). Genes: purH (BPP43_08320, A0A3B6VY33)
  IMP + H2O = 5-formamido-1-(5-phospho-D-ribosyl)imidazole-4-carboxamide [RHEA:18445]
  (6R)-10-formyltetrahydrofolate + 5-amino-1-(5-phospho-beta-D-ribosyl)imidazole-4-carboxamide = 5-formamido-1-(5-phospho-D-ribosyl)imidazole-4-carboxamide + (6S)-5,6,7,8-tetrahydrofolate [RHEA:22192]

Sub-pathway: N(1)-(5-phospho-D-ribosyl)glycinamide from 5-phospho-alpha-D-ribose 1-diphosphate
Step 1 of 2: amidophosphoribosyltransferase (EC 2.4.2.14). Genes: purF (BPP43_08675, A0A3B6VM15)
  5-phospho-beta-D-ribosylamine + L-glutamate + diphosphate = 5-phospho-alpha-D-ribose 1-diphosphate + L-glutamine + H2O [RHEA:14905]
Step 2 of 2: phosphoribosylamine--glycine ligase (EC 6.3.4.13). Genes: purD (BPP43_09515, A0A3B6VVN3)
  5-phospho-beta-D-ribosylamine + glycine + ATP = N(1)-(5-phospho-beta-D-ribosyl)glycinamide + ADP + phosphate + H(+) [RHEA:17453]

Sub-pathway: N(2)-formyl-N(1)-(5-phospho-D-ribosyl)glycinamide from N(1)-(5-phospho-D-ribosyl)glycinamide (10-formyl THF route)
Step 1 of 1: phosphoribosylglycinamide formyltransferase 1 (EC 2.1.2.2). Genes: purN (BPP43_09130, A0A3B6VM59)
  N(1)-(5-phospho-beta-D-ribosyl)glycinamide + (6R)-10-formyltetrahydrofolate = N(2)-formyl-N(1)-(5-phospho-beta-D-ribosyl)glycinamide + (6S)-5,6,7,8-tetrahydrofolate + H(+) [RHEA:15053]

Sub-pathway: 5-amino-1-(5-phospho-D-ribosyl)imidazole from N(2)-formyl-N(1)-(5-phospho-D-ribosyl)glycinamide
Step 2 of 2: phosphoribosylformylglycinamidine cyclo-ligase (EC 6.3.3.1). Genes: purM (BPP43_09135, A0A3B6VSB5)
  2-formamido-N(1)-(5-O-phospho-beta-D-ribosyl)acetamidine + ATP = 5-amino-1-(5-phospho-beta-D-ribosyl)imidazole + ADP + phosphate + H(+) [RHEA:23032]

Sub-pathway: 5-amino-1-(5-phospho-D-ribosyl)imidazole-4-carboxylate from 5-amino-1-(5-phospho-D-ribosyl)imidazole (N5-CAIR route)
Step 2 of 2: 5-(carboxyamino)imidazole ribonucleotide mutase (EC 5.4.99.18). Genes: purE (BPP43_09430, A0A3B6VMU7)
  5-carboxyamino-1-(5-phospho-D-ribosyl)imidazole + H(+) = 5-amino-1-(5-phospho-D-ribosyl)imidazole-4-carboxylate [RHEA:13193]

Sub-pathway: 5-amino-1-(5-phospho-D-ribosyl)imidazole-4-carboxamide from 5-amino-1-(5-phospho-D-ribosyl)imidazole-4-carboxylate
Step 1 of 2: phosphoribosylaminoimidazolesuccinocarboxamide synthase (EC 6.3.2.6). Genes: purC (BPP43_09450, A0A3B6VSJ6)
  5-amino-1-(5-phospho-D-ribosyl)imidazole-4-carboxylate + L-aspartate + ATP = (2S)-2-[5-amino-1-(5-phospho-beta-D-ribosyl)imidazole-4-carboxamido]succinate + ADP + phosphate + 2 H(+) [RHEA:22628]
Step 2 of 2: adenylosuccinate lyase (EC 4.3.2.2). Genes: BPP43_08510 (A0A3B6VUU5)
  N(6)-(1,2-dicarboxyethyl)-AMP = fumarate + AMP [RHEA:16853]
  (2S)-2-[5-amino-1-(5-phospho-beta-D-ribosyl)imidazole-4-carboxamido]succinate = 5-amino-1-(5-phospho-beta-D-ribosyl)imidazole-4-carboxamide + fumarate [RHEA:23920]
